# Tryptophan metabolism - Paraburkholderia kururiensis
KEGG pathway phun00380
Organism: Paraburkholderia kururiensis (Prokaryotes > Bacteria > Betaproteobacteria > Paraburkholderia)
Derived from the reference map by orthology, which does not show that the pathway is active here.
Only part of this genome's gene assignments is listed here.
Class: Metabolism > Amino acid metabolism

## Tryptophan metabolism, tryptophan => kynurenine => 2-aminomuconate (module M00038, partly present)
Step 1: L-Tryptophan => L-Formylkynurenine. L-Tryptophan + Oxygen <=> L-Formylkynurenine (R00678, EC 1.13.11.11). Catalysed by tryptophan 2,3-dioxygenase: kynA (U0042_15985).
Step 2: L-Formylkynurenine => L-Kynurenine. L-Formylkynurenine + H2O <=> Formate + L-Kynurenine (R01959, EC 3.5.1.9). Catalysed by arylformamidase: kynB (U0042_15975).
Step 3: L-Kynurenine => 3-Hydroxy-L-kynurenine. Reaction R01960.
Step 4: 3-Hydroxy-L-kynurenine => 3-Hydroxyanthranilate. 3-Hydroxy-L-kynurenine + H2O <=> 3-Hydroxyanthranilate + L-Alanine (R02668, EC 3.7.1.3). Catalysed by kynureninase: kynU (U0042_15980).
Step 5: 3-Hydroxyanthranilate => 2-Amino-3-carboxymuconate semialdehyde. Reaction R02665.
Step 6: 2-Amino-3-carboxymuconate semialdehyde => 2-Aminomuconate semialdehyde. Reaction R04323.
Step 7: 2-Aminomuconate semialdehyde => 2-Aminomuconate. 2-Aminomuconate semialdehyde + NAD+ + H2O <=> 2-Aminomuconate + H+ + NADH (R03889, EC 1.2.1.32). Catalysed by aminomuconate-semialdehyde/2-hydroxymuconate-6-semialdehyde dehydrogenase: U0042_01165.

## Further reactions
* Indole-3-acetaldehyde => Indole-3-acetate. Indole-3-acetaldehyde + NAD+ + H2O <=> Indole-3-acetate + NADH + H+ (R02678, EC 1.2.1.3). Catalysed by aldehyde dehydrogenase (NAD+): U0042_01290, U0042_06860.
* (Indol-3-yl)acetamide => Indole-3-acetate. (Indol-3-yl)acetamide + H2O <=> Indole-3-acetate + Ammonia (R03096, EC 3.5.1.4). Catalysed by amidase: U0042_12980, U0042_20145.
* 3-Indoleacetonitrile => Indole-3-acetate. 3-Indoleacetonitrile + 2 H2O <=> Indole-3-acetate + Ammonia (R03093, EC 3.5.5.1). Catalysed by nitrilase: U0042_12930.
* L-Formylkynurenine => Formylanthranilate. L-Formylkynurenine + H2O <=> Formylanthranilate + L-Alanine (R03936, EC 3.7.1.3). Catalysed by kynureninase: kynU.
* Formylanthranilate => Anthranilate. Formylanthranilate + H2O <=> Formate + Anthranilate (R00988, EC 3.5.1.9). Catalysed by arylformamidase: kynB.
* L-Kynurenine => Anthranilate. L-Kynurenine + H2O <=> Anthranilate + L-Alanine (R00987, EC 3.7.1.3). Catalysed by kynureninase: kynU.
* 2-Oxoadipate => Glutaryl-CoA. 2-Oxoadipate + CoA + NAD+ <=> Glutaryl-CoA + CO2 + NADH + H+ (R01933, EC 1.2.1.-). Catalysed by dihydrolipoyl dehydrogenase: lpdA (U0042_12180), lpdA (U0042_26095); 2-oxoglutarate dehydrogenase E2 component (dihydrolipoamide succinyltransferase): odhB (U0042_12185).
* Acetoacetyl-CoA => Acetyl-CoA. 2 Acetyl-CoA <=> CoA + Acetoacetyl-CoA (R00238, EC 2.3.1.9). Catalysed by acetyl-CoA C-acetyltransferase: U0042_20455.
* 5-Hydroxy-N-formylkynurenine => 5-Hydroxykynurenine. 5-Hydroxy-N-formylkynurenine + H2O <=> 5-Hydroxykynurenine + Formate (R04911, EC 3.5.1.9). Catalysed by arylformamidase: kynB.
* 5-Hydroxyindoleacetaldehyde => 5-Hydroxyindoleacetate. 5-Hydroxyindoleacetaldehyde + NAD+ + H2O <=> 5-Hydroxyindoleacetate + H+ + NADH (R04903, EC 1.2.1.3). Catalysed by aldehyde dehydrogenase (NAD+): U0042_01290, U0042_06860.
